Type X secretion system in Palleronia LCG004

Genome GCF_032931615.1 (Alphaproteobacteria); 1 of 6 orthologous groups present.

- ZliS, Type X secretion system component, combines lysozyme-like N-acetylmuramidase GH108 and peptidoglycan hydrolase domains (COG3926): RVY76_RS05160 (WP_317376318.1, 203 aa)
Not found in this genome: ChiW (COG6077), ChiX (COG6078), ChiY (COG6079), ChiZ (COG6080), LydA (COG6081)
